Teichoic acid biosynthesis - Sphingomonas piscis
KEGG pathway spii00552
Organism: Sphingomonas piscis (Prokaryotes > Bacteria > Alphaproteobacteria > Sphingomonas)
Projected from a reference pathway through KEGG orthologs, so not all of it need apply to this organism.
Class: Metabolism > Glycan biosynthesis and metabolism

Teichoic acids (TAs) are a class of cell surface glycopolymers found in the cell wall of Gram-positive bacteria. They are anionic polymers consisting of glycerol phosphate (GroP) or ribitol phosphate (RboP) repeat units linked by phosphodiester bonds. There are two types of teichoic acids: wall teichoic acid (WTA), which is attached to peptidoglycan by a disaccharide linkage unit, and lipoteichoic acid (LTA), which is attached to the plasma membrane by the Glc-DAG anchor. The repat units of both WTA and LTA may further be modified by glycosyl residues and/or D-alanine esters, generating structural variations.

Reactions:
di-trans,poly-cis-Undecaprenyl diphosphate => di-trans,poly-cis-Undecaprenyl phosphate. di-trans,poly-cis-Undecaprenyl diphosphate + H2O <=> di-trans,poly-cis-Undecaprenyl phosphate + Orthophosphate (R05627, EC 3.6.1.27). Catalysed by undecaprenyl-diphosphatase: G7077_05150.
